# Streptomyces albus DSM 40763

Carbohydrate-active enzymes of this genome, by CAZy family (locus or protein name [GenBank protein]).
Taxonomy ID: 1888
Lineage: cellular organisms; Bacteria; Bacillati; Actinomycetota; Actinomycetes; Kitasatosporales; Streptomycetaceae; Streptomyces
Glycoside Hydrolases (GH) in 72 proteins; GlycosylTransferases (GT) in 68 proteins; Polysaccharide Lyases (PL) in 3 proteins; Carbohydrate Esterases (CE) in 6 proteins; Auxiliary Activitys (AA) in 3 proteins; Carbohydrate-Binding Modules (CBM) in 16 proteins

GH1
  NR995_01655 [UVN53357.1]
  NR995_21995 [UVN56885.1]
GH2
  NR995_04475 [UVN53865.1]
GH3
  NR995_04040 [UVN53788.1]
  NR995_31760 [UVN58602.1]
  NR995_18745 [UVN56333.1]
  NR995_10415 [UVN54885.1]
GH4
  NR995_04010 [UVN53783.1]
  NR995_01835 [UVN53388.1]
  NR995_31515 [UVN58558.1]
GH5
  NR995_30590 [UVN58388.1]
  NR995_28380 [UVN58002.1]
GH6
  NR995_20655 [UVN59209.1]
GH13
  NR995_31220 [UVN58507.1]
  NR995_23340 (fragment) [UVN59255.1]
  NR995_09290 (TreS) [UVN54697.1]
GH15
  NR995_03505 [UVN53688.1]
  NR995_26160 [UVN57616.1]
  NR995_24735 [UVN57360.1]
GH18
  NR995_07245 [UVN54354.1]
  NR995_02860 [UVN53567.1]
  NR995_28480 (fragment) [UVN58019.1]
  NR995_11445 [UVN55065.1]
  NR995_22590 [UVN56987.1]
GH19
  NR995_00915 [UVN53226.1]
GH20
  NR995_30095 [UVN58302.1]
  NR995_20870 [UVN56690.1]
  NR995_20290 [UVN56593.1]
  NR995_12035 (fragment) [UVN55168.1]
GH23
  NR995_17045 [UVN59146.1]
  NR995_33680 [UVN59483.1]
GH25
  NR995_04775 [UVN53917.1]
  NR995_32105 [UVN58664.1]
  NR995_09910 [UVN54799.1]
GH29
  NR995_21445 [UVN56790.1]
GH31
  NR995_28755 [UVN58069.1]
GH33
  NR995_31700 [UVN58591.1]
  NR995_23205 [UVN57093.1]
GH35
  NR995_01740 [UVN53373.1]
GH38
  NR995_30595 [UVN58389.1]
GH46
  NR995_01185 [UVN53275.1]
GH63
  NR995_04635 [UVN58929.1]
GH64
  NR995_01735 [UVN53372.1]
GH65
  NR995_26530 [UVN57685.1]
GH77
  NR995_21440 [UVN56789.1]
GH85
  NR995_00485 [UVN53145.1]
GH89+CBM108
  NR995_23370 [UVN57121.1]
GH92
  NR995_06740 [UVN54264.1]
GH101
  NR995_25150 [UVN57441.1]
GH109
  NR995_02160 [UVN53443.1]
GH114
  NR995_04760 [UVN53914.1]
  NR995_31490 [UVN58553.1]
GH141
  NR995_01135 [UVN53265.1]
GH154
  NR995_01095 [UVN53259.1]
GH171
  NR995_02115 [UVN53434.1]
GH178
  NR995_22780 [UVN57023.1]
GH184
  NR995_10880 [UVN59053.1]
GHnc
  NR995_03755 [UVN53735.1]
  NR995_01670 [UVN53360.1]
  NR995_04035 [UVN53787.1]
  NR995_30465 [UVN58367.1]
  NR995_24060 [UVN57244.1]
  NR995_30100 [UVN58303.1]
  NR995_32615 [UVN58755.1]
  NR995_25285 [UVN59286.1]
  NR995_26765 [UVN57728.1]
  NR995_17710 [UVN56143.1]
GHnc+CBM50
  NR995_04430 [UVN53859.1]
  NR995_26250 [UVN57632.1]
  NR995_21115 [UVN56736.1]
GT1
  NR995_30090 [UVN58301.1]
  NR995_29965 [UVN58278.1]
  NR995_29820 [UVN58256.1]
  NR995_30030 [UVN58290.1]
  NR995_29980 [UVN58281.1]
  NR995_18865 (fragment) [UVN59170.1]
  NR995_30075 [UVN58298.1]
  NR995_30080 [UVN58299.1]
  NR995_26660 [UVN57708.1]
  NR995_29945 [UVN58274.1]
  NR995_25090 [UVN57429.1]
GT2
  NR995_02600 [UVN53521.1]
  NR995_21220 [UVN59216.1]
  NR995_28525 [UVN58026.1]
  NR995_26330 [UVN57648.1]
  NR995_29700 [UVN58236.1]
  NR995_31835 [UVN58617.1]
  NR995_29395 [UVN58184.1]
  NR995_23115 [UVN59250.1]
  NR995_19700 (fragment) [UVN59189.1]
  NR995_20015 [UVN56547.1]
  NR995_21195 [UVN56749.1]
  NR995_20025 [UVN56549.1]
  NR995_09225 [UVN54686.1]
  NR995_21225 [UVN56753.1]
  NR995_20020 [UVN56548.1]
  NR995_11995 [UVN55161.1]
  NR995_20665 [UVN56656.1]
GT4
  NR995_02525 [UVN53508.1]
  NR995_03715 [UVN53728.1]
  NR995_03740 [UVN53732.1]
  NR995_02565 [UVN58899.1]
  NR995_23955 [UVN57228.1]
  NR995_27805 [UVN57895.1]
  NR995_26255 [UVN57633.1]
  NR995_17330 (MshA) [UVN59154.1]
  NR995_20005 (fragment) [UVN59193.1]
  NR995_26155 [UVN57615.1]
  NR995_19965 [UVN56539.1]
  NR995_21175 [UVN56747.1]
  NR995_22770 [UVN57021.1]
  NR995_23090 [UVN57074.1]
  NR995_23110 [UVN57077.1]
  NR995_10715 [UVN54928.1]
GT4+GTnc
  NR995_20000 [UVN56546.1]
GT9
  NR995_21160 [UVN59214.1]
GT20
  NR995_17660 [UVN56133.1]
GT28
  NR995_03230 [UVN53638.1]
  NR995_24215 (MurG) [UVN57268.1]
GT39
  NR995_19025 [UVN56377.1]
GT51
  NR995_20560 [UVN59206.1]
  NR995_14515 [UVN55604.1]
  NR995_16140 [UVN55881.1]
GT81
  NR995_17670 [UVN56135.1]
GT87
  NR995_22640 (fragment) [UVN59242.1]
  NR995_21790 [UVN56849.1]
GT89
  NR995_19980 [UVN56542.1]
GT119
  NR995_21655 (RodA) [UVN56826.1]
  NR995_24210 (FtsW) [UVN57267.1]
  NR995_15890 [UVN55836.1]
GT121
  NR995_03725 [UVN58912.1]
GTnc
  NR995_02445 [UVN53493.1]
  NR995_26280 [UVN57638.1]
  NR995_04555 [UVN58926.1]
  NR995_12095 [UVN55179.1]
  NR995_21180 [UVN56748.1]
  NR995_19760 [UVN56505.1]
PL8
  NR995_01100 [UVN53260.1]
  NR995_05330 [UVN54014.1]
PL12
  NR995_02550 [UVN53513.1]
CE4
  NR995_03585 [UVN53702.1]
  NR995_03245 [UVN53641.1]
  NR995_12410 [UVN55232.1]
CE9
  NR995_17620 (NagA) [UVN56128.1]
CE14
  NR995_11620 (McA) [UVN55096.1]
  NR995_10940 (MshB) [UVN54971.1]
AA10
  NR995_04175 [UVN53813.1]
  NR995_03580 [UVN53701.1]
  NR995_26400 [UVN57661.1]
CBM6
  NR995_05520 [UVN54050.1]
CBM12
  NR995_14090 [UVN55531.1]
CBM13
  NR995_02770 [UVN53549.1]
  NR995_00930 [UVN53228.1]
  NR995_07370 [UVN54369.1]
  NR995_15395 [UVN55754.1]
CBM35
  NR995_17605 [UVN56125.1]
CBM50
  NR995_19305 [UVN56426.1]
CBM50+GHnc
  NR995_03310 [UVN53653.1]
  NR995_23175 [UVN57087.1]
CBMnc
  NR995_07355 [UVN58977.1]
  NR995_15245 [UVN55726.1]